Pathway: Purine metabolism - Methanocaldococcus fervens
KEGG pathway mfe00230
Organism: Methanocaldococcus fervens (Prokaryotes > Archaea > Methanobacteriota > Methanocaldococcus)
The steps and any description are KEGG's general ones. This genome's genes are matched to them by orthology.
Class: Metabolism > Nucleotide metabolism

Adenine ribonucleotide biosynthesis, IMP => ADP,ATP (module M00049, complete in this genome):
Step 1: IMP => N6-(1,2-Dicarboxyethyl)-AMP. GTP + IMP + L-Aspartate <=> GDP + Orthophosphate + N6-(1,2-Dicarboxyethyl)-AMP (R01135, EC 6.3.4.4). Catalysed by adenylosuccinate synthase: Mefer_0803.
Step 2: N6-(1,2-Dicarboxyethyl)-AMP => AMP. N6-(1,2-Dicarboxyethyl)-AMP <=> Fumarate + AMP (R01083, EC 4.3.2.2). Catalysed by adenylosuccinate lyase: Mefer_0765.
Step 3: AMP <=> ADP. ATP + AMP <=> 2 ADP (R00127, EC 2.7.4.3). Catalysed by adenylate kinase: Mefer_0672; adenylate kinase: Mefer_0111.
Step 4: ADP <=> ATP. ATP + NDP <=> ADP + Nucleoside triphosphate (R00331, EC 2.7.4.6). Catalysed by nucleoside-diphosphate kinase: Mefer_0026.

De novo purine biosynthesis, PRPP + glutamine => IMP (module M00048, partly present):
Step 1: 5-Phospho-alpha-D-ribose 1-diphosphate + L-Glutamine => 5-Phosphoribosylamine. 5-Phosphoribosylamine + Diphosphate + L-Glutamate <=> L-Glutamine + 5-Phospho-alpha-D-ribose 1-diphosphate + H2O (R01072, EC 2.4.2.14). Catalysed by amidophosphoribosyltransferase: Mefer_0475.
Step 2: 5-Phosphoribosylamine => 5'-Phosphoribosylglycinamide. ATP + 5-Phosphoribosylamine + Glycine <=> ADP + Orthophosphate + 5'-Phosphoribosylglycinamide (R04144, EC 6.3.4.13). Catalysed by phosphoribosylamine---glycine ligase: Mefer_0864.
Step 3: 5'-Phosphoribosylglycinamide => 5'-Phosphoribosyl-N-formylglycinamide. Formate + ATP + 5'-Phosphoribosylglycinamide <=> ADP + Orthophosphate + 5'-Phosphoribosyl-N-formylglycinamide (R06974, EC 6.3.1.21). Catalysed by phosphoribosylglycinamide formyltransferase 2: Mefer_0364.
Step 4: 5'-Phosphoribosyl-N-formylglycinamide => 2-(Formamido)-N1-(5'-phosphoribosyl)acetamidine. ATP + 5'-Phosphoribosyl-N-formylglycinamide + L-Glutamine + H2O <=> ADP + Orthophosphate + 2-(Formamido)-N1-(5'-phosphoribosyl)acetamidine + L-Glutamate (R04463, EC 6.3.5.3). Catalysed by phosphoribosylformylglycinamidine synthase subunit PurS: Mefer_0828; phosphoribosylformylglycinamidine synthase subunit PurQ / glutaminase: Mefer_0265; phosphoribosylformylglycinamidine synthase subunit PurL: Mefer_0027.
Step 5: 2-(Formamido)-N1-(5'-phosphoribosyl)acetamidine => Aminoimidazole ribotide. ATP + 2-(Formamido)-N1-(5'-phosphoribosyl)acetamidine <=> ADP + Orthophosphate + Aminoimidazole ribotide (R04208, EC 6.3.3.1). Catalysed by phosphoribosylformylglycinamidine cyclo-ligase: Mefer_0476.
Step 6: Aminoimidazole ribotide => 5-Carboxyamino-1-(5-phospho-D-ribosyl)imidazole. Reaction R07404. No gene is listed for this step.
Step 7: 5-Carboxyamino-1-(5-phospho-D-ribosyl)imidazole <=> 1-(5-Phospho-D-ribosyl)-5-amino-4-imidazolecarboxylate (R07405, EC 5.4.99.18). Catalysed by 5-(carboxyamino)imidazole ribonucleotide mutase: Mefer_0212.
Step 8: 1-(5-Phospho-D-ribosyl)-5-amino-4-imidazolecarboxylate <=> 1-(5'-Phosphoribosyl)-5-amino-4-(N-succinocarboxamide)-imidazole. ATP + 1-(5-Phospho-D-ribosyl)-5-amino-4-imidazolecarboxylate + L-Aspartate <=> ADP + Orthophosphate + 1-(5'-Phosphoribosyl)-5-amino-4-(N-succinocarboxamide)-imidazole (R04591, EC 6.3.2.6). Catalysed by phosphoribosylaminoimidazole-succinocarboxamide synthase: Mefer_0827.
Step 9: 1-(5'-Phosphoribosyl)-5-amino-4-(N-succinocarboxamide)-imidazole <=> 1-(5'-Phosphoribosyl)-5-amino-4-imidazolecarboxamide. 1-(5'-Phosphoribosyl)-5-amino-4-(N-succinocarboxamide)-imidazole <=> Fumarate + 1-(5'-Phosphoribosyl)-5-amino-4-imidazolecarboxamide (R04559, EC 4.3.2.2). Catalysed by adenylosuccinate lyase: Mefer_0765.
Step 10: 1-(5'-Phosphoribosyl)-5-amino-4-imidazolecarboxamide => 1-(5'-Phosphoribosyl)-5-formamido-4-imidazolecarboxamide. Formate + ATP + 1-(5'-Phosphoribosyl)-5-amino-4-imidazolecarboxamide <=> ADP + Orthophosphate + 1-(5'-Phosphoribosyl)-5-formamido-4-imidazolecarboxamide (R06975, EC 6.3.4.23). Catalysed by 5-formaminoimidazole-4-carboxamide-1-(beta)-D-ribofuranosyl 5'-monophosphate synthetase: Mefer_0308.
Step 11: 1-(5'-Phosphoribosyl)-5-formamido-4-imidazolecarboxamide <=> IMP. IMP + H2O <=> 1-(5'-Phosphoribosyl)-5-formamido-4-imidazolecarboxamide (R01127, EC 3.5.4.10). Catalysed by IMP cyclohydrolase: Mefer_1424.

Guanine ribonucleotide biosynthesis, IMP => GDP,GTP (module M00050, partly present):
Step 1: IMP => Xanthosine 5'-phosphate. IMP + NAD+ + H2O <=> Xanthosine 5'-phosphate + NADH + H+ (R01130, EC 1.1.1.205). Catalysed by IMP dehydrogenase: Mefer_1507.
Step 2: Xanthosine 5'-phosphate => GMP. ATP + Xanthosine 5'-phosphate + Ammonia <=> AMP + Diphosphate + GMP (R01230, EC 6.3.5.2). Catalysed by GMP synthase (glutamine-hydrolysing): Mefer_0289, Mefer_1522. Alternatively: ATP + Xanthosine 5'-phosphate + L-Glutamine + H2O <=> AMP + Diphosphate + GMP + L-Glutamate (R01231, EC 6.3.5.2). Catalysed by GMP synthase (glutamine-hydrolysing): Mefer_0289, Mefer_1522.
Step 3: GMP <=> GDP. Reaction R00332. No gene is listed for this step.
Step 4: GDP <=> GTP. ATP + GDP <=> ADP + GTP (R00330, EC 2.7.4.6). Catalysed by nucleoside-diphosphate kinase: Mefer_0026.

Further reactions:
* IMP => Inosine. IMP + H2O <=> Inosine + Orthophosphate (R01126, EC 3.1.3.5). Catalysed by 5'/3'-nucleotidase: Mefer_0802.
* AMP => Adenosine. AMP + H2O <=> Adenosine + Orthophosphate (R00183, EC 3.1.3.5). Catalysed by 5'/3'-nucleotidase: Mefer_0802.
* GMP => Guanosine. GMP + H2O <=> Guanosine + Orthophosphate (R01227, EC 3.1.3.5). Catalysed by 5'/3'-nucleotidase: Mefer_0802.
* D-Ribose 5-phosphate => 5-Phospho-alpha-D-ribose 1-diphosphate. ATP + D-Ribose 5-phosphate <=> AMP + 5-Phospho-alpha-D-ribose 1-diphosphate (R01049, EC 2.7.6.1). Catalysed by ribose-phosphate pyrophosphokinase: Mefer_1352.
* 1-(5'-Phosphoribosyl)-5-amino-4-imidazolecarboxamide <=> 5-Amino-4-imidazolecarboxyamide. 1-(5'-Phosphoribosyl)-5-amino-4-imidazolecarboxamide + Diphosphate <=> 5-Amino-4-imidazolecarboxyamide + 5-Phospho-alpha-D-ribose 1-diphosphate (R04378, EC 2.4.2.7). Catalysed by adenine phosphoribosyltransferase: Mefer_0731.
* Adenine => Hypoxanthine. Adenine + H2O <=> Hypoxanthine + Ammonia (R01244, EC 3.5.4.2). Catalysed by adenine deaminase: Mefer_0127.
* dAMP <=> dADP. ATP + dAMP <=> ADP + dADP (R01547, EC 2.7.4.3). Catalysed by adenylate kinase: Mefer_0672; adenylate kinase: Mefer_0111.
* dADP <=> dATP. ATP + dADP <=> ADP + dATP (R01137, EC 2.7.4.6). Catalysed by nucleoside-diphosphate kinase: Mefer_0026.
* dAMP <=> Deoxyadenosine. dAMP + H2O <=> Deoxyadenosine + Orthophosphate (R02088, EC 3.1.3.5). Catalysed by 5'/3'-nucleotidase: Mefer_0802.
* AMP <=> Adenine. AMP + Diphosphate <=> Adenine + 5-Phospho-alpha-D-ribose 1-diphosphate (R00190, EC 2.4.2.7). Catalysed by adenine phosphoribosyltransferase: Mefer_0731.
* AMP => Adenine. AMP + Orthophosphate <=> Adenine + D-Ribose 1,5-bisphosphate (R10836, EC 2.4.2.57). Catalysed by AMP phosphorylase: Mefer_1403.
* Inosine <=> IMP. ATP + Inosine <=> ADP + IMP (R01131, EC 2.7.1.73). Catalysed by nucleoside kinase: Mefer_1313.
* Xanthosine 5'-phosphate => Xanthosine. Xanthosine 5'-phosphate + H2O <=> Xanthosine + Orthophosphate (R02719, EC 3.1.3.5). Catalysed by 5'/3'-nucleotidase: Mefer_0802.
* ATP => 3',5'-Cyclic AMP. ATP <=> 3',5'-Cyclic AMP + Diphosphate (R00089, EC 4.6.1.1). Catalysed by adenylate cyclase, class 2: Mefer_0438.
* ATP => dATP. ATP + Formate <=> dATP + CO2 + H2O (R11634, EC 1.1.98.6). Catalysed by ribonucleoside-triphosphate reductase (formate): Mefer_0922.
* GMP <=> Guanosine. ATP + Guanosine <=> ADP + GMP (R01228, EC 2.7.1.73). Catalysed by nucleoside kinase: Mefer_1313.
* dGDP <=> dGTP. ATP + dGDP <=> ADP + dGTP (R01857, EC 2.7.4.6). Catalysed by nucleoside-diphosphate kinase: Mefer_0026.
* dGTP => dGMP. dGTP + H2O <=> dGMP + Diphosphate (R01855, EC 3.6.1.-). Catalysed by XTP/dITP diphosphohydrolase: Mefer_0455.
* dGMP <=> Deoxyguanosine. dGMP + H2O <=> Deoxyguanosine + Orthophosphate (R01968, EC 3.1.3.5). Catalysed by 5'/3'-nucleotidase: Mefer_0802.
* N6-Succino-2-amino-2'-deoxyadenylate => dZMP. N6-Succino-2-amino-2'-deoxyadenylate <=> dZMP + Fumarate (R12851, EC 4.3.2.2). Catalysed by adenylosuccinate lyase: Mefer_0765.
* dZDP => dZTP. dZDP + ATP <=> dZTP + ADP (R12853, EC 2.7.4.6). Catalysed by nucleoside-diphosphate kinase: Mefer_0026.
* GTP => 3',5'-Cyclic GMP. GTP <=> 3',5'-Cyclic GMP + Diphosphate (R00434, EC 4.6.1.1). Catalysed by adenylate cyclase, class 2: Mefer_0438.
* GTP => dGTP. GTP + Formate <=> dGTP + CO2 + H2O (R11633, EC 1.1.98.6). Catalysed by ribonucleoside-triphosphate reductase (formate): Mefer_0922.
* ITP => IDP. ITP + H2O <=> IDP + Orthophosphate (R00719, EC 3.6.1.73). Catalysed by inosine/xanthosine triphosphatase: Mefer_0366.
* IDP <=> ITP. ATP + IDP <=> ADP + ITP (R00722, EC 2.7.4.6). Catalysed by nucleoside-diphosphate kinase: Mefer_0026.
* ITP => IMP. ITP + H2O <=> IMP + Diphosphate (R00720, EC 3.6.1.66). Catalysed by XTP/dITP diphosphohydrolase: Mefer_0455.
* XTP => Xanthosine 5'-phosphate. XTP + H2O <=> Xanthosine 5'-phosphate + Diphosphate (R02720, EC 3.6.1.66). Catalysed by XTP/dITP diphosphohydrolase: Mefer_0455.
* dIDP <=> dITP. ATP + dIDP <=> ADP + dITP (R03530, EC 2.7.4.6). Catalysed by nucleoside-diphosphate kinase: Mefer_0026.
* dITP => 2'-Deoxyinosine 5'-phosphate. dITP + H2O <=> 2'-Deoxyinosine 5'-phosphate + Diphosphate (R03531, EC 3.6.1.66). Catalysed by XTP/dITP diphosphohydrolase: Mefer_0455.
* 3'-AMP => Adenosine. 3'-AMP + H2O <=> Adenosine + Orthophosphate (R01562, EC 3.1.3.6). Catalysed by 5'/3'-nucleotidase: Mefer_0802.
* Guanosine 3'-phosphate => Guanosine. Guanosine 3'-phosphate + H2O <=> Guanosine + Orthophosphate (R02148, EC 3.1.3.6). Catalysed by 5'/3'-nucleotidase: Mefer_0802.

Modules complete in this genome:
* Adenine ribonucleotide biosynthesis, IMP => ADP,ATP (M00049)
* PRPP biosynthesis, ribose-5P => PRPP (M00005)
* Pentose bisphosphate pathway (nucleoside degradation), archaea, nucleoside/NMP => 3-PGA/glycerone phosphate (M00968)
